# minor CHO metabolism > misc

Organism: Eucalyptus grandis
Source: MapMan bin assignment (MapMan 3, Phytozome 201)

Genes assigned to this bin (1):
- beta-gentiobiose

Identifier: 3.99.1006
Parent bin: minor CHO metabolism > misc
